Pyridoxal phosphate biosynthesis in Dolichospermum flos-aquae CCAP 1403 13F

Genome GCF_012516395.1 (Cyanobacteriota); 4 of 8 orthologous groups present.

- dxs, Deoxyxylulose-5-phosphate synthase (COG1154; EC 2.2.1.7): HGD76_RS01910 (WP_148762583.1, 635 aa)
  D-glyceraldehyde 3-phosphate + pyruvate + H(+) = 1-deoxy-D-xylulose 5-phosphate + CO2
- pdxA, 4-hydroxy-L-threonine phosphate dehydrogenase PdxA (COG1995; EC 1.1.1.262): HGD76_RS04945 (WP_168695134.1, 347 aa)
  4-(phosphooxy)-L-threonine + NAD(+) = 3-amino-2-oxopropyl phosphate + CO2 + NADH
- pdxJ, Pyridoxine 5'-phosphate synthase PdxJ (COG0854; EC 2.6.99.2): HGD76_RS06395 (WP_168695286.1, 241 aa)
  3-amino-2-oxopropyl phosphate + 1-deoxy-D-xylulose 5-phosphate = pyridoxine 5'-phosphate + phosphate + 2 H2O + H(+)
- pdxH, Pyridoxine/pyridoxamine 5'-phosphate oxidase (COG0259; EC 1.4.3.5): HGD76_RS16870 (WP_168696473.1, 214 aa)
  (1) pyridoxamine 5'-phosphate + O2 + H2O = pyridoxal 5'-phosphate + H2O2 + NH4(+). (2) pyridoxine 5'-phosphate + O2 = pyridoxal 5'-phosphate + H2O2
Not found in this genome: PdxB (COG1052), pdxK (COG2240), SNZ1 (COG0214), SNZ2 (COG0311)
